Myo-inositol degradation into D-glucuronate in Xylaria multiplex

Class: Polyol metabolism. Proteins placed by automatic annotation (unreviewed entries).

Sub-pathway: D-glucuronate from myo-inositol
Step 1 of 1: inositol oxygenase (EC 1.13.99.1). Genes: GQX73_g7502 (A0A7C8MQ82)
  myo-inositol + O2 = D-glucuronate + H2O + H(+) [RHEA:23696]
